A KEGG organism pathway
Organism: Thalassospira marina (Prokaryotes > Bacteria > Alphaproteobacteria > Thalassospira)
Genes are placed on KEGG's reference pathway by orthology. The organism may not use every step.

[Genes]
CSC3H3_09085: type I secretion protein TolC [K12340]
CSC3H3_21240: hypothetical protein [K12340]
secD (CSC3H3_09220): protein translocase subunit SecD [K03072]
CSC3H3_01195: protein translocase subunit SecDF [K12257]
secF (CSC3H3_09225): protein translocase subunit SecF [K03074]
CSC3H3_05760: preprotein translocase subunit SecE [K03073]
CSC3H3_10075: preprotein translocase subunit SecG [K03075]
CSC3H3_05925: preprotein translocase subunit SecY [K03076]
yajC (CSC3H3_09215): preprotein translocase subunit YajC [K03210]
CSC3H3_03195: membrane protein insertase YidC [K03217]
CSC3H3_17155: preprotein translocase subunit SecA [K03070; EC 7.4.2.8]
CSC3H3_03220: signal recognition particle-docking protein FtsY [K03110]
CSC3H3_19605: protein-export chaperone SecB [K03071]
CSC3H3_02065: signal recognition particle protein [K03106; EC 3.6.5.4]
CSC3H3_09175: twin-arginine translocase TatA/TatE family subunit [K03116]
tatB (CSC3H3_09180): twin-arginine translocase subunit TatB [K03117]
tatC (CSC3H3_09185): twin-arginine translocase subunit TatC [K03118]
CSC3H3_21580: type VI secretion system tip protein VgrG [K11904]
CSC3H3_21575: type VI secretion system tube protein Hcp [K11903]
CSC3H3_21510: type VI secretion system lipoprotein TssJ [K11906]
icmF (CSC3H3_21540): type VI secretion system membrane subunit TssM [K11891]
CSC3H3_21520: type IV secretion protein DotU [K11892]
clpV (CSC3H3_21525): type VI secretion system ATPase TssH [K11907]

The pathway described above: Bacterial secretion system - Thalassospira marina
KEGG pathway thac03070
Class: Environmental Information Processing > Membrane transport
